Organism: Humulus lupulus
Source: HopCyc enzyme list, placed on PMN pathways by enzyme name (computationally predicted pathway/genome database)

Steps:
1. L-glutamate + ATP => γ-L-glutamyl 5-phosphate + ADP (EC 2.7.2.11)
   enzyme: glutamate 5-kinase, encoded by 005578F.G4, 001311F.G16, 001311F.G17, 000871F.G44, 005578F.G5
2. γ-L-glutamyl 5-phosphate + NADPH + H+ => L-glutamate 5-semialdehyde + phosphate + NADP+ (EC 1.2.1.41)
   enzyme: glutamate-5-semialdehyde dehydrogenase, encoded by 005578F.G4, 001311F.G16, 001311F.G17, 000871F.G44, 005578F.G5
3. L-ornithine + 2-oxoglutarate => L-glutamate + L-glutamate 5-semialdehyde (EC 2.6.1.13)
   enzyme: ornithine aminotransferase, encoded by 001350F.G23, 004013F.G13, 004827F.G2, 000168F.G18, 007984F.G2, 000418F.G7, 000479F.G18, 003648F.G11, 002381F.G1, 004549F.G3, 001978F.G12, 000782F.G2, 000614F.G12, 003103F.G3, 002705F.G10, 000089F.G30, 000205F.G17, 003806F.G4, 000107F.G48, 000041F.G87, 000642F.G4, 006070F.G5, 008779F.G4, 002298F.G4, 002237F.G5, 000399F.G5, 002848F.G10
4. L-glutamate 5-semialdehyde <=> H+ + H2O + (S)-1-pyrroline-5-carboxylate (spontaneous)
   follows step 2
5. (S)-1-pyrroline-5-carboxylate + NAD(P)H + 2 H+ => L-proline + NAD(P)+ (EC 1.5.1.2)
   enzyme: pyrroline-5-carboxylate reductase, encoded by 001990F.G8

Genes (33): 005578F.G4, 001311F.G16, 001311F.G17, 000871F.G44, 005578F.G5, 001350F.G23, 004013F.G13, 004827F.G2, 000168F.G18, 007984F.G2, 000418F.G7, 000479F.G18, 003648F.G11, 002381F.G1, 004549F.G3, 001978F.G12, 000782F.G2, 000614F.G12, 003103F.G3, 002705F.G10, 000089F.G30, 000205F.G17, 003806F.G4, 000107F.G48, 000041F.G87, 000642F.G4, 006070F.G5, 008779F.G4, 002298F.G4, 002237F.G5, 000399F.G5, 002848F.G10, 001990F.G8

This is the pathway L-proline biosynthesis III

Identifier: PWY-3341
Pathway class: L-proline Biosynthesis
Evidence in the reference record: experimental
References: PMID 8022935, 1384052, 9576796, 8103048, 15032841, 12602867, 14742440

Summary (from the reference record of this pathway):
In addition to be a major constituent of proteins, proline also acts as an osmotic protectant in bacteria, plants and animals that are under osmotic stress. In Arabidopsis, proline can account for up to 20% of the free amino acid pool after salt stress[PMID 8022935]. There are two alternative routes in proline biosynthesis in higher plants: the ornithine and the glutamate pathways. It is also known that, as in plants, both ornithine and glutamate are precursors of proline biosynthesis in microorganisms and mammals. The plant glutamate pathway differs from that in bacteria and human. In bacteria and human, the conversion of glutamate to glutamate-5-semialdehyde (GSA) is catalyzed by two enzymes via two consecutive reactions, whereas, in higher plants the conversion is catalyzed by a bi-functional enzyme in a single reaction[PMID 1384052]. Many research activities have been devoted to understand the relative contributions of the two alternative pathways to the increased proline accumulations under stress. Measurement of free proline content and gene expression and enzyme activity levels from salt-stress treated plants[PMID 9576796] showed that in young Arabidopsis plants, both the ornithine and the glutamate pathways contribute to the increase of proline level during osmotic stress, whereas, in adult plants, only the glutamate pathway plays an important role in proline accumulation. The decreased ornithine aminotransferase (OAT) and increased pyrroline-5-carboxylate synthetase (P5CS) transcripts level in salt-stressed month bean plants suggested that the glutamate pathway is the major contributor in proline accumulation upon osmotic stress[PMID 8103048]. The same study also found that the glutamate pathway is upregulated under nitrogen limitation, whereas, the ornithine pathway is prominent under high nitrogen input. Studies of transcripts level of P5CS and OAT and their correlations with the free proline content in Medicago, however, suggested that both the ornithine and the glutamate pathways contribute to the osmotic stress-induced proline accumulation[PMID 15032841]. Abscisic acid (ABA) and salt stress stimulate proline biosynthesis in plants[PMID 12602867]. On the other hand, phospholipase D (PLD) was shown a negative regulator of proline biosynthesis in Arabidopsis thaliana[PMID 14742440]. The first reaction catalyzed by P5CS is the rate-limiting step. P5CS is primarily regulated at the transcriptional level[PMID 9351242].
